Photosynthesis > photophosphorylation > chlororespiration > NADH dehydrogenase-like (NDH) complex
Spirodela polyrhiza, MapMan bin assignment (PLAZA 5.0)

Identifier: 1.1.8.1
Parent bin: Photosynthesis > photophosphorylation > chlororespiration
Child terms with annotated genes: Photosynthesis > photophosphorylation > chlororespiration > NADH dehydrogenase-like (NDH) complex > subcomplex A (5); Photosynthesis > photophosphorylation > chlororespiration > NADH dehydrogenase-like (NDH) complex > subcomplex B (5); Photosynthesis > photophosphorylation > chlororespiration > NADH dehydrogenase-like (NDH) complex > lumen subcomplex L (3); Photosynthesis > photophosphorylation > chlororespiration > NADH dehydrogenase-like (NDH) complex > electron donor-binding subcomplex E (3); Photosynthesis > photophosphorylation > chlororespiration > NADH dehydrogenase-like (NDH) complex > assembly and maintenance (16)

Photosynthesis > photophosphorylation > chlororespiration > NADH dehydrogenase-like (NDH) complex > subcomplex A (5):
Spipo11G0024300, Spipo9G0045700, Spipo6G0057600, Spipo4G0007400, Spipo11G0005400

Photosynthesis > photophosphorylation > chlororespiration > NADH dehydrogenase-like (NDH) complex > subcomplex B (5):
Spipo0G0178100 Spipo20G0036700 Spipo2G0010900 Spipo2G0056100 Spipo5G0041000

Photosynthesis > photophosphorylation > chlororespiration > NADH dehydrogenase-like (NDH) complex > lumen subcomplex L (3):
- Spipo15G0008300
- Spipo29G0021000
- Spipo4G0025100

Photosynthesis > photophosphorylation > chlororespiration > NADH dehydrogenase-like (NDH) complex > electron donor-binding subcomplex E (3):
- Spipo27G0005200
- Spipo4G0089700
- Spipo5G0019900

Photosynthesis > photophosphorylation > chlororespiration > NADH dehydrogenase-like (NDH) complex > assembly and maintenance (16):
Spipo3G0086600, Spipo5G0043900, Spipo17G0043100, Spipo1G0097300, Spipo12G0014200, Spipo1G0122400, Spipo24G0010800, Spipo5G0039700, Spipo3G0084600, Spipo14G0041100, Spipo11G0048600, Spipo16G0039200, Spipo14G0056900, Spipo12G0041600, Spipo1G0025400, Spipo0G0039100
